A KEGG organism pathway
Organism: Hartmannibacter diazotrophicus (Prokaryotes > Bacteria > Alphaproteobacteria > Hartmannibacter)
Derived from the reference map by orthology, which does not show that the pathway is active here.

[Reactions]
- Geranylgeranyl diphosphate => Prephytoene diphosphate. 2 Geranylgeranyl diphosphate <=> Diphosphate + Prephytoene diphosphate (R02065, EC 2.5.1.32). Catalysed by 15-cis-phytoene synthase: HDIA_1613.
- Prephytoene diphosphate => 15-cis-Phytoene. Prephytoene diphosphate <=> Diphosphate + 15-cis-Phytoene (R04218, EC 2.5.1.32). Catalysed by 15-cis-phytoene synthase: HDIA_1613.
- Prephytoene diphosphate => 15-cis-Phytoene. Prephytoene diphosphate <=> all-trans-Phytoene + Diphosphate (R07270, EC 2.5.1.32). Catalysed by 15-cis-phytoene synthase: HDIA_1613.

Name of this pathway: Carotenoid biosynthesis - Hartmannibacter diazotrophicus
KEGG pathway hdi00906
Class: Metabolism > Metabolism of terpenoids and polyketides
